Chromatin organisation > chromatin structure > DNA bridging
Helianthus annuus, MapMan bin assignment (PLAZA 5.0)

Identifier: 12.1.2
Parent bin: Chromatin organisation > chromatin structure
Child terms with annotated genes: Chromatin organisation > chromatin structure > DNA bridging > linker histone (H1) (7)

Chromatin organisation > chromatin structure > DNA bridging > linker histone (H1) (7):
HanXRQChr10g0281381 HanXRQChr16g0531051 HanXRQChr05g0153181 HanXRQChr03g0069641 HanXRQChr12g0386111 HanXRQChr04g0113671 HanXRQChr15g0468071
